MapMan bin: Amino acid metabolism > biosynthesis > aspartate family > aspartate-derived amino acids > lysine
Species: Solanum lycopersicum
Database: MapMan bin assignment (PLAZA 5.0)
Identifier: 4.1.2.2.3
Parent bin: Amino acid metabolism > biosynthesis > aspartate family > aspartate-derived amino acids
Child terms with annotated genes: Amino acid metabolism > biosynthesis > aspartate family > aspartate-derived amino acids > lysine > hydroxy-tetrahydrodihydrodipicolinate synthase (2); Amino acid metabolism > biosynthesis > aspartate family > aspartate-derived amino acids > lysine > hydroxy-tetrahydrodihydrodipicolinate reductase (1); Amino acid metabolism > biosynthesis > aspartate family > aspartate-derived amino acids > lysine > LL-diaminopimelate aminotransferase (1); Amino acid metabolism > biosynthesis > aspartate family > aspartate-derived amino acids > lysine > diaminopimelate epimerase (1); Amino acid metabolism > biosynthesis > aspartate family > aspartate-derived amino acids > lysine > diaminopimelate decarboxylase (1)

Amino acid metabolism > biosynthesis > aspartate family > aspartate-derived amino acids > lysine > hydroxy-tetrahydrodihydrodipicolinate synthase (2):
LOC101250089, LOC101250558

Amino acid metabolism > biosynthesis > aspartate family > aspartate-derived amino acids > lysine > hydroxy-tetrahydrodihydrodipicolinate reductase (1):
LOC101253321

Amino acid metabolism > biosynthesis > aspartate family > aspartate-derived amino acids > lysine > LL-diaminopimelate aminotransferase (1):
LOC101252192

Amino acid metabolism > biosynthesis > aspartate family > aspartate-derived amino acids > lysine > diaminopimelate epimerase (1):
LOC101246955

Amino acid metabolism > biosynthesis > aspartate family > aspartate-derived amino acids > lysine > diaminopimelate decarboxylase (1):
- LOC101249215 (diaminopimelate decarboxylase 1, chloroplastic)
